Biotin biosynthesis in Rubrivivax gelatinosus IL144

Class: Cofactor biosynthesis. Proteins placed by automatic annotation (unreviewed entries).

Sub-pathway: biotin from 7,8-diaminononanoate
Step 2 of 2: biotin synthase (EC 2.8.1.6). Genes: bioB (RGE_12420, I0HNJ6)
  (4R,5S)-dethiobiotin + (sulfur carrier)-SH + 2 reduced [2Fe-2S]-[ferredoxin] + 2 S-adenosyl-L-methionine = (sulfur carrier)-H + biotin + 2 5'-deoxyadenosine + 2 L-methionine + 2 oxidized [2Fe-2S]-[ferredoxin] [RHEA:22060]
